Organism: Pseudorhodobacter turbinis. Proteins placed by automatic annotation (unreviewed entries).

Sub-pathway: UDP-alpha-D-glucuronate from UDP-alpha-D-glucose
Step 1 of 1: UDP-glucose 6-dehydrogenase (EC 1.1.1.22). Genes: EOK75_20640 (A0A4P8EM31)
  UDP-alpha-D-glucose + 2 NAD(+) + H2O = UDP-alpha-D-glucuronate + 2 NADH + 3 H(+) [RHEA:23596]

Pathway: UDP-alpha-D-glucuronate biosynthesis (nucleotide-sugar biosynthesis) in Pseudorhodobacter turbinis.
